A KEGG organism pathway
Organism: Sinomonas atrocyanea (Prokaryotes > Bacteria > Actinomycetota > Sinomonas)
Derived from the reference map by orthology, which does not show that the pathway is active here.

## Reaction sequence 1 (genes listed for only part of it)
(1) Acetyl-CoA <=> Malonyl-CoA. ATP + Acetyl-CoA + HCO3- <=> ADP + Orthophosphate + Malonyl-CoA (R00742, EC 6.4.1.2). Catalysed by acetyl-CoA carboxylase, biotin carboxylase subunit: SA2016_3766, SA2016_3983; acetyl-CoA carboxylase biotin carboxyl carrier protein: SA2016_3765, SA2016_3984; acetyl-CoA/propionyl-CoA/long-chain acyl-CoA carboxylase, biotin carboxylase, biotin carboxyl carrier protein: SA2016_1534, SA2016_3496.
(2) Malonyl-CoA => Malonyl-[acyl-carrier protein]. Malonyl-CoA + Acyl-carrier protein <=> CoA + Malonyl-[acyl-carrier protein] (R01626, EC 2.3.1.39). Catalysed by [acyl-carrier-protein] S-malonyltransferase: SA2016_2374.
(3) From the substrate of step 1: Acetyl-CoA => Acetyl-[acyl-carrier protein]. Reaction R01624. No gene is listed for this step.
(4) Acetyl-[acyl-carrier protein] + Malonyl-[acyl-carrier protein] => Acetoacetyl-[acp]. Acetyl-[acyl-carrier protein] + Malonyl-[acyl-carrier protein] <=> Acetoacetyl-[acp] + CO2 + Acyl-carrier protein (R04355, EC 2.3.1.179). Catalysed by 3-oxoacyl-[acyl-carrier-protein] synthase II: SA2016_2377, SA2016_3708.
  Alternative to steps 3-4: Acetyl-CoA + Malonyl-[acyl-carrier protein] => Acetoacetyl-[acp]. Acetyl-CoA + Malonyl-[acyl-carrier protein] <=> Acetoacetyl-[acp] + CoA + CO2 (R10707, EC 2.3.1.180). Catalysed by 3-oxoacyl-[acyl-carrier-protein] synthase III: SA2016_2375.

## Further reactions
  Acetoacetyl-[acp] <=> (3R)-3-Hydroxybutanoyl-[acyl-carrier protein]. (3R)-3-Hydroxybutanoyl-[acyl-carrier protein] + NADP+ <=> Acetoacetyl-[acp] + NADPH + H+ (R04533, EC 1.1.1.100). Catalysed by 3-oxoacyl-[acyl-carrier protein] reductase: SA2016_0034, SA2016_1996, SA2016_2016, SA2016_2199, SA2016_2219, SA2016_2253, SA2016_2873, SA2016_3975, SA2016_3976.
  Butyryl-[acp] + Malonyl-[acyl-carrier protein] => 3-Oxohexanoyl-[acp]. Butyryl-[acp] + Malonyl-[acyl-carrier protein] <=> 3-Oxohexanoyl-[acp] + CO2 + Acyl-carrier protein (R04952, EC 2.3.1.179). Catalysed by 3-oxoacyl-[acyl-carrier-protein] synthase II: SA2016_2377, SA2016_3708.
  3-Oxohexanoyl-[acp] <=> (3R)-3-Hydroxyhexanoyl-[acyl-carrier protein]. (3R)-3-Hydroxyhexanoyl-[acyl-carrier protein] + NADP+ <=> 3-Oxohexanoyl-[acp] + NADPH + H+ (R04953, EC 1.1.1.100). Catalysed by 3-oxoacyl-[acyl-carrier protein] reductase: SA2016_0034, SA2016_1996, SA2016_2016, SA2016_2199, SA2016_2219, SA2016_2253, SA2016_2873, SA2016_3975, SA2016_3976.
  Hexanoyl-[acp] + Malonyl-[acyl-carrier protein] => 3-Oxooctanoyl-[acp]. Hexanoyl-[acp] + Malonyl-[acyl-carrier protein] <=> 3-Oxooctanoyl-[acp] + CO2 + Acyl-carrier protein (R04957, EC 2.3.1.179). Catalysed by 3-oxoacyl-[acyl-carrier-protein] synthase II: SA2016_2377, SA2016_3708.
  3-Oxooctanoyl-[acp] <=> (3R)-3-Hydroxyoctanoyl-[acyl-carrier protein]. (3R)-3-Hydroxyoctanoyl-[acyl-carrier protein] + NADP+ <=> 3-Oxooctanoyl-[acp] + NADPH + H+ (R04536, EC 1.1.1.100). Catalysed by 3-oxoacyl-[acyl-carrier protein] reductase: SA2016_0034, SA2016_1996, SA2016_2016, SA2016_2199, SA2016_2219, SA2016_2253, SA2016_2873, SA2016_3975, SA2016_3976.
  Octanoyl-[acp] + Malonyl-[acyl-carrier protein] => 3-Oxodecanoyl-[acp]. Octanoyl-[acp] + Malonyl-[acyl-carrier protein] <=> 3-Oxodecanoyl-[acp] + CO2 + Acyl-carrier protein (R04960, EC 2.3.1.179). Catalysed by 3-oxoacyl-[acyl-carrier-protein] synthase II: SA2016_2377, SA2016_3708.
  3-Oxodecanoyl-[acp] <=> (3R)-3-Hydroxydecanoyl-[acyl-carrier protein]. (3R)-3-Hydroxydecanoyl-[acyl-carrier protein] + NADP+ <=> 3-Oxodecanoyl-[acp] + NADPH (R04534, EC 1.1.1.100). Catalysed by 3-oxoacyl-[acyl-carrier protein] reductase: SA2016_0034, SA2016_1996, SA2016_2016, SA2016_2199, SA2016_2219, SA2016_2253, SA2016_2873, SA2016_3975, SA2016_3976.
  Decanoyl-[acp] + Malonyl-[acyl-carrier protein] => 3-Oxododecanoyl-[acp]. Decanoyl-[acp] + Malonyl-[acyl-carrier protein] <=> 3-Oxododecanoyl-[acp] + CO2 + Acyl-carrier protein (R04963, EC 2.3.1.179). Catalysed by 3-oxoacyl-[acyl-carrier-protein] synthase II: SA2016_2377, SA2016_3708.
  3-Oxododecanoyl-[acp] <=> (3R)-3-Hydroxydodecanoyl-[acyl-carrier protein]. (3R)-3-Hydroxydodecanoyl-[acyl-carrier protein] + NADP+ <=> 3-Oxododecanoyl-[acp] + NADPH + H+ (R04964, EC 1.1.1.100). Catalysed by 3-oxoacyl-[acyl-carrier protein] reductase: SA2016_0034, SA2016_1996, SA2016_2016, SA2016_2199, SA2016_2219, SA2016_2253, SA2016_2873, SA2016_3975, SA2016_3976.
  Dodecanoyl-[acyl-carrier protein] + Malonyl-[acyl-carrier protein] => 3-Oxotetradecanoyl-[acp]. Dodecanoyl-[acyl-carrier protein] + Malonyl-[acyl-carrier protein] <=> 3-Oxotetradecanoyl-[acp] + CO2 + Acyl-carrier protein (R04726, EC 2.3.1.179). Catalysed by 3-oxoacyl-[acyl-carrier-protein] synthase II: SA2016_2377, SA2016_3708.
  3-Oxotetradecanoyl-[acp] <=> (3R)-3-Hydroxytetradecanoyl-[acyl-carrier protein]. (3R)-3-Hydroxytetradecanoyl-[acyl-carrier protein] + NADP+ <=> 3-Oxotetradecanoyl-[acp] + NADPH + H+ (R04566, EC 1.1.1.100). Catalysed by 3-oxoacyl-[acyl-carrier protein] reductase: SA2016_0034, SA2016_1996, SA2016_2016, SA2016_2199, SA2016_2219, SA2016_2253, SA2016_2873, SA2016_3975, SA2016_3976.
  Tetradecanoyl-[acp] + Malonyl-[acyl-carrier protein] => 3-Oxohexadecanoyl-[acp]. Tetradecanoyl-[acp] + Malonyl-[acyl-carrier protein] <=> 3-Oxohexadecanoyl-[acp] + CO2 + Acyl-carrier protein (R04968, EC 2.3.1.179). Catalysed by 3-oxoacyl-[acyl-carrier-protein] synthase II: SA2016_2377, SA2016_3708.
  3-Oxohexadecanoyl-[acp] <=> (3R)-3-Hydroxypalmitoyl-[acyl-carrier protein]. (3R)-3-Hydroxypalmitoyl-[acyl-carrier protein] + NADP+ <=> 3-Oxohexadecanoyl-[acp] + NADPH + H+ (R04543, EC 1.1.1.100). Catalysed by 3-oxoacyl-[acyl-carrier protein] reductase: SA2016_0034, SA2016_1996, SA2016_2016, SA2016_2199, SA2016_2219, SA2016_2253, SA2016_2873, SA2016_3975, SA2016_3976.
  Hexadecanoic acid => Palmitoyl-CoA. ATP + Hexadecanoic acid + CoA <=> AMP + Palmitoyl-CoA + Diphosphate (R01280, EC 6.2.1.3). Catalysed by long-chain-fatty-acid---CoA ligase: SA2016_1303, SA2016_1453, SA2016_1790.
  Acyl-[acyl-carrier protein] + Malonyl-[acyl-carrier protein] => 3-Oxoacyl-[acyl-carrier protein]. Acyl-[acyl-carrier protein] + Malonyl-[acyl-carrier protein] <=> 3-Oxoacyl-[acyl-carrier protein] + CO2 + Acyl-carrier protein (R02768, EC 2.3.1.179). Catalysed by 3-oxoacyl-[acyl-carrier-protein] synthase II: SA2016_2377, SA2016_3708.
  3-Oxoacyl-[acyl-carrier protein] <=> (3R)-3-Hydroxyacyl-[acyl-carrier protein]. (3R)-3-Hydroxyacyl-[acyl-carrier protein] + NADP+ <=> 3-Oxoacyl-[acyl-carrier protein] + NADPH + H+ (R02767, EC 1.1.1.100). Catalysed by 3-oxoacyl-[acyl-carrier protein] reductase: SA2016_0034, SA2016_1996, SA2016_2016, SA2016_2199, SA2016_2219, SA2016_2253, SA2016_2873, SA2016_3975, SA2016_3976.
  Hexadecanoyl-[acp] + Malonyl-[acyl-carrier protein] => 3-Oxostearoyl-[acp]. Hexadecanoyl-[acp] + Malonyl-[acyl-carrier protein] <=> 3-Oxostearoyl-[acp] + Acyl-carrier protein + CO2 (R07762, EC 2.3.1.179). Catalysed by 3-oxoacyl-[acyl-carrier-protein] synthase II: SA2016_2377, SA2016_3708.
  3-Oxostearoyl-[acp] <=> (3R)-3-Hydroxyoctadecanoyl-[acyl-carrier protein]. 3-Oxostearoyl-[acp] + NADPH + H+ <=> (3R)-3-Hydroxyoctadecanoyl-[acyl-carrier protein] + NADP+ (R07763, EC 1.1.1.100). Catalysed by 3-oxoacyl-[acyl-carrier protein] reductase: SA2016_0034, SA2016_1996, SA2016_2016, SA2016_2199, SA2016_2219, SA2016_2253, SA2016_2873, SA2016_3975, SA2016_3976.
  Long-chain fatty acid => Long-chain acyl-CoA. ATP + Long-chain fatty acid + CoA <=> AMP + Diphosphate + Long-chain acyl-CoA (R00390, EC 6.2.1.3). Catalysed by long-chain-fatty-acid---CoA ligase: SA2016_1303, SA2016_1453, SA2016_1790.

## Other genes on the map
  SA2016_2181: Acyl carrier protein [K02078]
  SA2016_2376: Acyl carrier protein [K02078]

Name of this pathway: Fatty acid biosynthesis - Sinomonas atrocyanea
KEGG pathway satk00061
Class: Metabolism > Lipid metabolism

## Modules complete in this genome
  beta-Oxidation, acyl-CoA synthesis (M00086)
